D-ribose degradation in Paracidovorax konjaci

Class: Carbohydrate metabolism. Proteins placed by automatic annotation (unreviewed entries).

Sub-pathway: D-ribose 5-phosphate from beta-D-ribopyranose
Step 1 of 2: D-ribose pyranase (EC 5.4.99.62). Genes: rbsD (SAMN04489710_106322, A0A1I1VHI4)
  beta-D-ribopyranose = beta-D-ribofuranose [RHEA:25432]
Step 2 of 2: ribokinase (EC 2.7.1.15). Genes: rbsK (SAMN04489710_106323, A0A1I1VHQ3)
  D-ribose + ATP = D-ribose 5-phosphate + ADP + H(+) [RHEA:13697]
